Organism: Gulosibacter chungangensis. Proteins placed by automatic annotation (unreviewed entries).

Sub-pathway: heme O from protoheme
Step 1 of 1: heme o synthase (EC 2.5.1.141). Genes: ctaB (F8O05_04875, A0A7J5BF16)
  heme b + (2E,6E)-farnesyl diphosphate + H2O = Fe(II)-heme o + diphosphate [RHEA:28070]

Pathway: heme O biosynthesis (porphyrin-containing compound metabolism) in Gulosibacter chungangensis.
